Exchange and demand reactions in Burkholderia oklahomensis C6786
Subsystem of 441162.11 (emmamglass/ProbioticsAndWomensHealth), a genome-scale metabolic model of Burkholderia oklahomensis C6786. It holds 42 reactions.

Boundary reactions, extracellular, both ways: Riboflavin; K+; Citrate; L-Tyrosine; L-Leucine; Fe2+; Thiamin; L-Phenylalanine; Ca2+; Phosphate; Folate; Co2+; Na+; L-Methionine; Mn2+; Pyridoxol; L-Histidine; Adenosine; Malonate; Cl-; BIOT; Mg; Oxaloacetate; L-Valine; H2O; H+; L-Alanine; L-Arginine; L-Asparagine; L-Aspartate; L-Cysteine; L-Glutamine; L-Glutamate; Glycine; L-Isoleucine; L-Lysine; L-Proline; L-Serine; L-Threonine; L-Tryptophan; D-Glucose.
Boundary reactions, cytosol, leaves the system: Biomass.